Protein biosynthesis > organelle machinery > plastidial ribosome > large ribosomal subunit proteome > component psRPL3
Brassica rapa, MapMan bin assignment (PLAZA 5.0)

Identifier: 17.7.2.1.3
Parent bin: Protein biosynthesis > organelle machinery > plastidial ribosome > large ribosomal subunit proteome

Genes assigned to this bin (1):
- BraA03t11607Z
